A KEGG organism pathway
Organism: Bipolaris zeicola (Eukaryotes > Fungi > Ascomycetes > Dothideomycetes)
Derived from the reference map by orthology, which does not show that the pathway is active here.

## Reaction sequence 1 (genes listed for only part of it)
1. L-Glutamate => L-Glutamyl-tRNA(Glu). tRNA(Glu) + L-Glutamate + ATP <=> L-Glutamyl-tRNA(Glu) + Diphosphate + AMP (R05578, EC 6.1.1.17). Catalysed by glutamyl-tRNA synthetase: COCCADRAFT_103977; bifunctional glutamyl/prolyl-tRNA synthetase: COCCADRAFT_36814.
2. L-Glutamyl-tRNA(Glu) => (S)-4-Amino-5-oxopentanoate. Reaction R04109. No gene is listed for this step.
3. (S)-4-Amino-5-oxopentanoate => 5-Aminolevulinate. 5-Aminolevulinate <=> (S)-4-Amino-5-oxopentanoate (R02272, EC 5.4.3.8). Catalysed by glutamate-1-semialdehyde 2,1-aminomutase: COCCADRAFT_41605, COCCADRAFT_5057.
4. 5-Aminolevulinate => Porphobilinogen. 2 5-Aminolevulinate <=> Porphobilinogen + 2 H2O (R00036, EC 4.2.1.24). Catalysed by porphobilinogen synthase: COCCADRAFT_89743.
5. Porphobilinogen => Hydroxymethylbilane. 4 Porphobilinogen + H2O <=> Hydroxymethylbilane + 4 Ammonia (R00084, EC 2.5.1.61). Catalysed by hydroxymethylbilane synthase: COCCADRAFT_7363.
6. Hydroxymethylbilane => Uroporphyrinogen III. Reaction R03165. No gene is listed for this step.
7. Uroporphyrinogen III => Coproporphyrinogen III. Uroporphyrinogen III <=> Coproporphyrinogen III + 4 CO2 (R03197, EC 4.1.1.37). Catalysed by uroporphyrinogen decarboxylase: COCCADRAFT_108608.
8. Coproporphyrinogen III => Protoporphyrinogen IX. Coproporphyrinogen III + Oxygen <=> Protoporphyrinogen IX + 2 CO2 + 2 H2O (R03220, EC 1.3.3.3). Catalysed by coproporphyrinogen III oxidase: COCCADRAFT_22094.
9. Protoporphyrinogen IX => Protoporphyrin. Protoporphyrinogen IX + 3 Oxygen <=> Protoporphyrin + 3 Hydrogen peroxide (R03222, EC 1.3.3.4). Catalysed by protoporphyrinogen/coproporphyrinogen III oxidase: COCCADRAFT_83355.
10. Protoporphyrin => Heme. Protoporphyrin + Fe2+ <=> Heme + 2 H+ (R00310, EC 4.98.1.1). Catalysed by protoporphyrin/coproporphyrin ferrochelatase: COCCADRAFT_34776.

## Reaction sequence 2 (genes listed for only part of it)
1. L-Glutamyl-tRNA(Glu) => (S)-4-Amino-5-oxopentanoate. Reaction R04109. No gene is listed for this step.
2. (S)-4-Amino-5-oxopentanoate => 5-Aminolevulinate. Reaction R02272 (COCCADRAFT_41605, COCCADRAFT_5057), as in step 3 of reaction sequence 1.
3. 5-Aminolevulinate => Porphobilinogen. Reaction R00036 (COCCADRAFT_89743), as in step 4 of reaction sequence 1.
4. Porphobilinogen => Hydroxymethylbilane. Reaction R00084 (COCCADRAFT_7363), as in step 5 of reaction sequence 1.
5. Hydroxymethylbilane => Uroporphyrinogen III. Reaction R03165. No gene is listed for this step.
6. Uroporphyrinogen III => Precorrin 2. 2 S-Adenosyl-L-methionine + Uroporphyrinogen III <=> 2 S-Adenosyl-L-homocysteine + Precorrin 2 (R03194, EC 2.1.1.107). Catalysed by uroporphyrin-III C-methyltransferase: COCCADRAFT_40400.
7. Precorrin 2 => Sirohydrochlorin. Precorrin 2 + NAD+ <=> Sirohydrochlorin + NADH + H+ (R03947, EC 1.3.1.76). Catalysed by precorrin-2 dehydrogenase / sirohydrochlorin ferrochelatase: COCCADRAFT_108806.
8. Sirohydrochlorin => Siroheme. Siroheme + 2 H+ <=> Fe2+ + Sirohydrochlorin (R02864, EC 4.99.1.4). Catalysed by precorrin-2 dehydrogenase / sirohydrochlorin ferrochelatase: COCCADRAFT_108806.

## Reaction sequence 3 (genes listed for only part of it)
1. L-Glutamyl-tRNA(Glu) => (S)-4-Amino-5-oxopentanoate. Reaction R04109. No gene is listed for this step.
2. (S)-4-Amino-5-oxopentanoate => 5-Aminolevulinate. Reaction R02272 (COCCADRAFT_41605, COCCADRAFT_5057), as in step 3 of reaction sequence 1.
3. 5-Aminolevulinate => Porphobilinogen. Reaction R00036 (COCCADRAFT_89743), as in step 4 of reaction sequence 1.
4. Porphobilinogen => Hydroxymethylbilane. Reaction R00084 (COCCADRAFT_7363), as in step 5 of reaction sequence 1.
5. Hydroxymethylbilane => Uroporphyrinogen III. Reaction R03165. No gene is listed for this step.
6. Uroporphyrinogen III => Coproporphyrinogen III. Reaction R03197 (COCCADRAFT_108608), as in step 7 of reaction sequence 1.
7. Coproporphyrinogen III => Coproporphyrin III. Coproporphyrinogen III + 3 Oxygen <=> Coproporphyrin III + 3 Hydrogen peroxide (R04178, EC 1.3.3.15). Catalysed by protoporphyrinogen/coproporphyrinogen III oxidase: COCCADRAFT_83355.
8. Coproporphyrin III => Fe-coproporphyrin III. Fe-coproporphyrin III + 2 H+ <=> Coproporphyrin III + Fe2+ (R11329, EC 4.99.1.9). Catalysed by protoporphyrin/coproporphyrin ferrochelatase: COCCADRAFT_34776.
9. Fe-coproporphyrin III => Heme. Reaction R11522. No gene is listed for this step.

## Further reactions
- Glycine => 5-Aminolevulinate. Succinyl-CoA + Glycine <=> 5-Aminolevulinate + CoA + CO2 (R00830, EC 2.3.1.37). Catalysed by 5-aminolevulinate synthase: COCCADRAFT_29610.
- Uroporphyrinogen I => Coproporphyrinogen I. Uroporphyrinogen I <=> Coproporphyrinogen I + 4 CO2 (R04972, EC 4.1.1.37). Catalysed by uroporphyrinogen decarboxylase: COCCADRAFT_108608.
- Fe2+ => Fe3+. Oxygen + 4 Fe2+ + 4 H+ <=> 4 Fe3+ + 2 H2O (R00078, EC 1.16.3.1). Catalysed by frataxin: COCCADRAFT_2791.
- Bilirubin => Biliverdin. 2 Bilirubin + Oxygen <=> 2 Biliverdin + 2 H2O (R02394, EC 1.3.3.5). Catalysed by bilirubin oxidase: COCCADRAFT_103567, COCCADRAFT_96914.
- Heme => Cytochrome c. Cytochrome c <=> Apocytochrome c + Heme (R02480, EC 4.4.1.17). Catalysed by cytochrome c heme-lyase: COCCADRAFT_110134, COCCADRAFT_86313.
- Heme => Heme O. Heme + H2O + trans,trans-Farnesyl diphosphate <=> Heme O + Diphosphate (R07411, EC 2.5.1.141). Catalysed by heme o synthase: COCCADRAFT_9581.
- Heme O => Heme A. Heme O + H2O + 2 Acceptor <=> Heme A + 2 Reduced acceptor (R07412, EC 1.17.99.9). Catalysed by heme a synthase: COCCADRAFT_35986.

This pathway is Porphyrin metabolism - Bipolaris zeicola.
KEGG pathway bze00860
Class: Metabolism > Metabolism of cofactors and vitamins

Porphyrins are a group of chemical compounds with the backbone ring structure consisting of four linked pyrrole units. Metal complexes of porphyrins, as well as those of corrinoids with the one-carbon shorter ring structure, play important biological roles. They include iron-containing heme, magnesium-containing chlorophyll, nickel-containing coenzyme F430 and cobalt-containing cobamide (such as vitamin B12 coenzyme) as shown in this map.
